# Secondary metabolism > terpenoids > methylerythritol phosphate (MEP) pathway > 4-hydroxy-3-methylbut-2-enyl diphosphate synthase

Organism: Erigeron canadensis
Source: MapMan bin assignment (PLAZA 5.0)

Genes assigned to this bin (1):
- ECA238G4788

Identifier: 9.1.2.7
Parent bin: Secondary metabolism > terpenoids > methylerythritol phosphate (MEP) pathway
